MapMan bin: Protein translocation > chloroplast > thylakoid membrane Sec1 translocation system > component SecY1
Species: Physcomitrium patens
Database: MapMan bin assignment (PLAZA 5.0)
Identifier: 23.1.5.2
Parent bin: Protein translocation > chloroplast > thylakoid membrane Sec1 translocation system

Genes assigned to this bin (1):
- LOC112293820 (preprotein translocase subunit SECY, chloroplastic)
